Pathway: ATP-dependent chromatin remodeling - Geospiza fortis (medium ground-finch)
KEGG pathway gfr03082
Organism: Geospiza fortis (medium ground-finch) (Eukaryotes > Animals > Birds > Passeriformes)
The steps and any description are KEGG's general ones. This genome's genes are matched to them by orthology.
Class: Genetic Information Processing > Chromosome

Genes
- SMARCA5 (102041699): SWI/SNF related, matrix associated, actin dependent regulator of chromatin, subfamily a, member 5 [K11654; EC 5.6.2.-]
- BAZ1A (102042774): bromodomain adjacent to zinc finger domain 1A [K11655]
- BAZ1B (102039018): bromodomain adjacent to zinc finger domain 1B [K11658]
- BAZ2A (102036507): bromodomain adjacent to zinc finger domain 2A [K15224]
- BAZ2B (102043092): bromodomain adjacent to zinc finger domain 2B [K26167]
- CHRAC1 (102044650): chromatin accessibility complex 1 [K11656]
- POLE3 (102034234): DNA polymerase epsilon 3, accessory subunit [K02326; EC 2.7.7.7]
- RSF1 (102033457): remodeling and spacing factor 1 [K11657]
- SMARCA1 (102040544): SWI/SNF related, matrix associated, actin dependent regulator of chromatin, subfamily a, member 1 [K11727; EC 5.6.2.-]
- BPTF (102042814): bromodomain PHD finger transcription factor [K11728]
- RBBP4 (102043913): RB binding protein 4, chromatin remodeling factor [K10752]
- RBBP7 (102035984): RB binding protein 7, chromatin remodeling factor [K11659]
- 106632147: chromatin complexes subunit BAP18-like [K23406]
- CECR2 (102036260): cat eye syndrome chromosome region, candidate 2 [K25830]
- CHD3 (102044834): chromodomain-helicase-DNA-binding protein 3 [K11642; EC 5.6.2.-]
- CHD4 (102040884): chromodomain helicase DNA binding protein 4 [K11643; EC 5.6.2.-]
- HDAC2 (102038486): histone deacetylase 2 [K06067; EC 3.5.1.98]
- HDAC1 (102045090): histone deacetylase 1 [K06067; EC 3.5.1.98]
- MBD3 (102032851): methyl-CpG binding domain protein 3 [K11591]
- MTA1 (102043591): metastasis associated 1 [K11660]
- MTA3 (102044046): metastasis associated 1 family member 3 [K11660]
- GATAD2A (102032642): GATA zinc finger domain containing 2A [K23194]
- GATAD2B (102035035): GATA zinc finger domain containing 2B [K23194]
- PHF6 (102036608): PHD finger protein 6 [K23310]
- CDK2AP1 (102043020): cyclin dependent kinase 2 associated protein 1 [K26454]
- SMARCA2 (102040573): SWI/SNF related, matrix associated, actin dependent regulator of chromatin, subfamily a, member 2 [K11647; EC 5.6.2.-]
- SMARCB1 (102037908): SWI/SNF related, matrix associated, actin dependent regulator of chromatin, subfamily b, member 1 [K11648]
- 102035036: SWI/SNF complex subunit SMARCC2-like [K11649]
- SMARCC1 (102041019): SWI/SNF related, matrix associated, actin dependent regulator of chromatin subfamily c member 1 [K11649]
- SMARCD3 (102033910): SWI/SNF related, matrix associated, actin dependent regulator of chromatin, subfamily d, member 3 [K11650]
- SMARCD1 (102038530): SWI/SNF related, matrix associated, actin dependent regulator of chromatin, subfamily d, member 1 [K11650]
- SMARCD2 (102045038): SWI/SNF related, matrix associated, actin dependent regulator of chromatin, subfamily d, member 2 [K11650]
- SMARCE1 (102039108): SWI/SNF related, matrix associated, actin dependent regulator of chromatin, subfamily e, member 1 [K11651]
- ACTB (102041442): actin beta [K05692]
- 102043209: actin, cytoplasmic type 5 [K05692]
- ACTL6A (102035959): actin like 6A [K11340]
- 102042167: actin-like protein 6B [K11652]
- BCL7A (102031392): BCL tumor suppressor 7A [K25605]
- BCL7B (102039541): BCL tumor suppressor 7B [K25605]
- SS18L1 (102033893): SS18L1, nBAF chromatin remodeling complex subunit [K15623]
- SS18 (102042008): SS18, nBAF chromatin remodeling complex subunit [K15623]
- ARID1A (102033853): AT-rich interaction domain 1A [K11653]
- ARID1B (102037368): AT-rich interaction domain 1B [K11653]
- DPF3 (102045341): double PHD fingers 3 [K22198]
- DPF2 (102043997): double PHD fingers 2 [K13196]
- ARID2 (102032494): AT-rich interaction domain 2 [K11765]
- PBRM1 (102031549): polybromo 1 [K11757]
- BRD7 (102043364): bromodomain containing 7 [K11723]
- PHF10 (102045354): PHD finger protein 10 [K22197]
- BRD9 (102037538): bromodomain containing 9 [K22184]
- BICRAL (102043717): GLTSCR1 like [K25613]
- INO80 (102037309): INO80 complex subunit [K11665; EC 5.6.2.-]
- INO80C (102042618): INO80 complex subunit C [K11667]
- INO80D (102041199): INO80 complex subunit D [K11668]
- NFRKB (102045651): nuclear factor related to kappaB binding protein [K11671]
- MCRS1 (102041941): microspherule protein 1 [K11674]
- UCHL5 (102043580): ubiquitin C-terminal hydrolase L5 [K05610; EC 3.4.19.12]
- RUVBL1 (102040208): RuvB like AAA ATPase 1 [K04499; EC 5.6.2.4]
- RUVBL2 (102035723): RuvB like AAA ATPase 2 [K11338; EC 5.6.2.3]
- ACTR5 (102033206): ARP5 actin-related protein 5 homolog [K11672]
- ACTR8 (102036757): ARP8 actin-related protein 8 homolog [K11673]
- YY1 (102035907): YY1 transcription factor [K09201]
- DMAP1 (102036195): DNA methyltransferase 1 associated protein 1 [K11324]
- YEATS4 (102037532): YEATS domain containing 4 [K11341]
- 102031685: core histone macro-H2A.2 [K11251]
- 102035791: histone H2A-like [K11251]
- 102036302: histone H2A-like [K11251]
- 102037794: histone H2AX [K11251]
- 102038543: histone H2A.Z [K11251]
- 102038704: histone H2A.V [K11251]
- 102039650: histone H2A type 2-B-like [K11251]
- 102039693: core histone macro-H2A.1 [K11251]
- 102041000: histone H2A-beta, sperm-like [K11251]
- 102042401: histone H2A-IV-like [K11251]
- 102042732: histone H2A-IV-like [K11251]
- 102043126: histone H2A type 2-C-like [K11251]
- 102043958: histone H2A-IV [K11251]
- 106631823: histone H2A type 2-C-like [K11251]
- 106631827: histone H2A type 2-C-like [K11251]
- ACTR6 (102034455): ARP6 actin-related protein 6 homolog [K11662]
- EP400 (102039647): E1A binding protein p400 [K11320; EC 5.6.2.-]
- TRRAP (102031879): transformation/transcription domain associated protein [K08874]
- MORF4L1 (102034739): mortality factor 4 like 1 [K11339]
- MRGBP (102032607): MRG domain binding protein [K11343]
- BRD8 (102041674): bromodomain containing 8 [K11321]
- ING3 (102036299): inhibitor of growth family member 3 [K11319]
- EPC1 (102036818): enhancer of polycomb homolog 1 [K11322]
- EPC2 (102038874): enhancer of polycomb homolog 2 [K11322]
- MEAF6 (102035310): MYST/Esa1 associated factor 6 [K11344]
